Organism: Fragaria vesca

Inferred computationally, by protein orthology, from the curated rice pathway; names of forms and residue numbers follow that pathway's proteins.

Steps in order:

1. Glycerol kinase
ATP + Glycerol => ADP + G3P
Takes place in: cytosol
Catalysed by: glycerol kinase, glycerol kinase activity (EC 2.7.1.30)
Where:
  G3P = sn-glycerol 3-phosphate(2-)
  glycerol kinase = any of Homologues of FGGY family of carbohydrate kinases (LOC_OS04G55410), mrna25638.1-v1.0-hybrid
  Homologues of FGGY family of carbohydrate kinases (LOC_OS04G55410) = any of mrna15991.1-v1.0-hybrid, mrna15992.1-v1.0-hybrid
Followed by: step 2

2. Glycerol-3-phosphate dehydrogenase
G3P + ubiquinone => DHAP + ubiquinol
Takes place in: cytosol
Catalysed by: mrna23468.1-v1.0-hybrid, glycerol-3-phosphate dehydrogenase (quinone) activity (EC 1.1.5.3)
Where:
  ubiquinone = ubiquinones
  DHAP = glycerone phosphate(2-)

Members (4): mrna15991.1-v1.0-hybrid, mrna15992.1-v1.0-hybrid, mrna23468.1-v1.0-hybrid, mrna25638.1-v1.0-hybrid

These steps make up the pathway: Glycerol degradation I
Plant Reactome R-FVE-1119321; GO: glycerol catabolic process (GO:0019563)

Parent pathway: Carbohydrate metabolism